Pathway: Glycolysis / Gluconeogenesis - Aquiluna borgnonia
KEGG pathway aqg00010
Organism: Aquiluna borgnonia (Prokaryotes > Bacteria > Actinomycetota > Aquiluna)
The steps and any description are KEGG's general ones. This genome's genes are matched to them by orthology.
Class: Metabolism > Carbohydrate metabolism

Glycolysis is the process of converting glucose into pyruvate and generating small amounts of ATP (energy) and NADH (reducing power). It is a central pathway that produces important precursor metabolites: six-carbon compounds of glucose-6P and fructose-6P and three-carbon compounds of glycerone-P, glyceraldehyde-3P, glycerate-3P, phosphoenolpyruvate, and pyruvate. Acetyl-CoA, another important precursor metabolite, is produced by oxidative decarboxylation of pyruvate. When the enzyme genes of this pathway are examined in completely sequenced genomes, the reaction steps of three-carbon compounds from glycerone-P to pyruvate form a conserved core module, which is found in almost all organisms and which sometimes contains operon structures in bacterial genomes. Gluconeogenesis is a synthesis pathway of glucose from noncarbohydrate precursors. It is essentially a reversal of glycolysis with minor variations of alternative paths.

## Glycolysis, core module involving three-carbon compounds (module M00002, complete in this genome)
(1) Glycerone phosphate <=> D-Glyceraldehyde 3-phosphate. D-Glyceraldehyde 3-phosphate <=> Glycerone phosphate (R01015, EC 5.3.1.1). Catalysed by triosephosphate isomerase (TIM): HRU87_03790.
(2) D-Glyceraldehyde 3-phosphate <=> 3-Phospho-D-glyceroyl phosphate. D-Glyceraldehyde 3-phosphate + Orthophosphate + NAD+ <=> 3-Phospho-D-glyceroyl phosphate + NADH + H+ (R01061, EC 1.2.1.12). Catalysed by glyceraldehyde 3-phosphate dehydrogenase (phosphorylating): gap (HRU87_03780).
(3) 3-Phospho-D-glyceroyl phosphate <=> 3-Phospho-D-glycerate. ATP + 3-Phospho-D-glycerate <=> ADP + 3-Phospho-D-glyceroyl phosphate (R01512, EC 2.7.2.3). Catalysed by phosphoglycerate kinase: HRU87_03785.
(4) 3-Phospho-D-glycerate <=> 2-Phospho-D-glycerate. 2-Phospho-D-glycerate <=> 3-Phospho-D-glycerate (R01518, EC 5.4.2.11). Catalysed by 2,3-bisphosphoglycerate-dependent phosphoglycerate mutase: HRU87_01560.
(5) 2-Phospho-D-glycerate <=> Phosphoenolpyruvate. 2-Phospho-D-glycerate <=> Phosphoenolpyruvate + H2O (R00658, EC 4.2.1.11). Catalysed by enolase 1/2/3: eno (HRU87_01880).
(6) Phosphoenolpyruvate => Pyruvate. ATP + Pyruvate <=> ADP + Phosphoenolpyruvate (R00200, EC 2.7.1.40). Catalysed by pyruvate kinase: pyk (HRU87_03715).

## Pyruvate oxidation, pyruvate => acetyl-CoA (module M00307, complete in this genome)
(1) Pyruvate + Thiamin diphosphate => 2-(alpha-Hydroxyethyl)thiamine diphosphate. Pyruvate + Thiamin diphosphate <=> 2-(alpha-Hydroxyethyl)thiamine diphosphate + CO2 (R00014, EC 1.2.4.1). Catalysed by pyruvate dehydrogenase E1 component: aceE (HRU87_03170).
(2) 2-(alpha-Hydroxyethyl)thiamine diphosphate + Enzyme N6-(lipoyl)lysine <=> [Dihydrolipoyllysine-residue acetyltransferase] S-acetyldihydrolipoyllysine + Thiamin diphosphate (R03270, EC 1.2.4.1). Catalysed by pyruvate dehydrogenase E1 component: aceE.
(3) [Dihydrolipoyllysine-residue acetyltransferase] S-acetyldihydrolipoyllysine <=> Acetyl-CoA + Enzyme N6-(dihydrolipoyl)lysine. Acetyl-CoA + Enzyme N6-(dihydrolipoyl)lysine <=> CoA + [Dihydrolipoyllysine-residue acetyltransferase] S-acetyldihydrolipoyllysine (R02569, EC 2.3.1.12). Catalysed by pyruvate dehydrogenase E2 component (dihydrolipoyllysine-residue acetyltransferase): sucB (HRU87_03265).
* Alternative to steps 1-3: Pyruvate => Acetyl-CoA. Pyruvate + CoA + NAD+ <=> Acetyl-CoA + CO2 + NADH + H+ (R00209, EC 1.2.1.104). Catalysed by pyruvate dehydrogenase E1 component: aceE; dihydrolipoyl dehydrogenase: lpdA (HRU87_03270); pyruvate dehydrogenase E2 component (dihydrolipoyllysine-residue acetyltransferase): sucB.
(4) Enzyme N6-(dihydrolipoyl)lysine <=> Enzyme N6-(lipoyl)lysine. Enzyme N6-(dihydrolipoyl)lysine + NAD+ <=> Enzyme N6-(lipoyl)lysine + NADH + H+ (R07618, EC 1.8.1.4). Catalysed by dihydrolipoyl dehydrogenase: lpdA.

## Glycolysis (Embden-Meyerhof pathway), glucose => pyruvate (module M00001, partly present)
(1) alpha-D-Glucose => alpha-D-Glucose 6-phosphate. ATP + alpha-D-Glucose <=> ADP + alpha-D-Glucose 6-phosphate (R01786, EC 2.7.1.2). Catalysed by glucokinase: HRU87_04260. Alternatively: Polyphosphate + alpha-D-Glucose <=> Polyphosphate + alpha-D-Glucose 6-phosphate (R02189, EC 2.7.1.63). Catalysed by polyphosphate glucokinase: HRU87_03210.
(2) alpha-D-Glucose 6-phosphate <=> D-Fructose 6-phosphate (R13199, EC 5.3.1.9). Catalysed by glucose-6-phosphate isomerase: HRU87_03820.
(3) D-Fructose 6-phosphate => D-Fructose 1,6-bisphosphate. Reaction R00756 or R05805. No gene is listed for this step.
(4) D-Fructose 1,6-bisphosphate <=> Glycerone phosphate + D-Glyceraldehyde 3-phosphate (R01068, EC 4.1.2.13). Catalysed by fructose-bisphosphate aldolase, class II: fbaA (HRU87_01995).
(5) Glycerone phosphate <=> D-Glyceraldehyde 3-phosphate. Reaction R01015 (HRU87_03790), as in step 1 of module M00002.
(6) D-Glyceraldehyde 3-phosphate <=> 3-Phospho-D-glyceroyl phosphate. Reaction R01061 (gap), as in step 2 of module M00002.
(7) 3-Phospho-D-glyceroyl phosphate <=> 3-Phospho-D-glycerate. Reaction R01512 (HRU87_03785), as in step 3 of module M00002.
(8) 3-Phospho-D-glycerate <=> 2-Phospho-D-glycerate. Reaction R01518 (HRU87_01560), as in step 4 of module M00002.
(9) 2-Phospho-D-glycerate <=> Phosphoenolpyruvate. Reaction R00658 (eno), as in step 5 of module M00002.
(10) Phosphoenolpyruvate => Pyruvate. Reaction R00200 (pyk), as in step 6 of module M00002.

## Further reactions
* D-Fructose 1,6-bisphosphate => D-Fructose 6-phosphate. D-Fructose 1,6-bisphosphate + H2O <=> D-Fructose 6-phosphate + Orthophosphate (R00762, EC 3.1.3.11). Catalysed by fructose-1,6-bisphosphatase II: glpX (HRU87_02055).
* alpha-D-Glucose <=> beta-D-Glucose (R01602, EC 5.1.3.3). Catalysed by aldose 1-epimerase: HRU87_05355.
* beta-D-Glucose => beta-D-Glucose 6-phosphate. ATP + beta-D-Glucose <=> ADP + beta-D-Glucose 6-phosphate (R01600, EC 2.7.1.2). Catalysed by glucokinase: HRU87_04260.
* beta-D-Glucose => beta-D-Glucose 6-phosphate. Polyphosphate + beta-D-Glucose <=> Polyphosphate + beta-D-Glucose 6-phosphate (R02187, EC 2.7.1.63). Catalysed by polyphosphate glucokinase: HRU87_03210.
* alpha-D-Glucose 6-phosphate <=> beta-D-Glucose 6-phosphate (R02739, EC 5.3.1.9). Catalysed by glucose-6-phosphate isomerase: HRU87_03820.
* alpha-D-Glucose 6-phosphate <=> beta-D-Fructose 6-phosphate (R02740, EC 5.3.1.9). Catalysed by glucose-6-phosphate isomerase: HRU87_03820.
* Acetate => Acetyl-CoA. ATP + Acetate + CoA <=> AMP + Diphosphate + Acetyl-CoA (R00235, EC 6.2.1.1). Catalysed by acetyl-CoA synthetase: acs (HRU87_05565).
* (S)-Lactate <=> Pyruvate. (S)-Lactate + NAD+ <=> Pyruvate + NADH + H+ (R00703, EC 1.1.1.27). Catalysed by L-lactate dehydrogenase: HRU87_04320.
* Ethanol <=> Acetaldehyde. Ethanol + NADP+ <=> Acetaldehyde + NADPH + H+ (R00746, EC 1.1.1.2). Catalysed by alcohol dehydrogenase (NADP+): HRU87_00285.
* D-Glucose 1-phosphate <=> alpha-D-Glucose 6-phosphate (R00959, EC 5.4.2.2). Catalysed by phosphoglucomutase: HRU87_06730.

## Modules complete in this genome
* Glycolysis, core module involving three-carbon compounds (M00002)
* Pyruvate oxidation, pyruvate => acetyl-CoA (M00307)
